Galactose metabolism - Sphingomonas panacisoli
KEGG pathway spai00052
Organism: Sphingomonas panacisoli (Prokaryotes > Bacteria > Alphaproteobacteria > Sphingomonas)
Projected from a reference pathway through KEGG orthologs, so not all of it need apply to this organism.
Only part of this genome's gene assignments is listed here.
Class: Metabolism > Carbohydrate metabolism

Reactions:
* UDP-alpha-D-galactose <=> UDP-glucose. UDP-glucose <=> UDP-alpha-D-galactose (R00291, EC 5.1.3.2). Catalysed by UDP-glucose 4-epimerase: galE (FPZ24_16230).
* alpha-D-Glucose <=> alpha-D-Glucose 6-phosphate. ATP + alpha-D-Glucose <=> ADP + alpha-D-Glucose 6-phosphate (R01786, EC 2.7.1.2). Catalysed by glucokinase: glk (FPZ24_09025).
* Sucrose => D-Glucose + D-Fructose. Sucrose + H2O <=> D-Fructose + D-Glucose (R00801, EC 3.2.1.20). Catalysed by alpha-glucosidase: FPZ24_04720, FPZ24_06325, FPZ24_06330, FPZ24_12835.
* D-Glucose 1-phosphate <=> UDP-glucose. UTP + D-Glucose 1-phosphate <=> Diphosphate + UDP-glucose (R00289, EC 2.7.7.9). Catalysed by UTP--glucose-1-phosphate uridylyltransferase: galU (FPZ24_05350).
